A KEGG organism pathway
Organism: Thermomonas sp. HDW16 (Prokaryotes > Bacteria > other Gammaproteobacteria > Thermomonas)
The steps and any description are KEGG's general ones. This genome's genes are matched to them by orthology.

Reaction sequence 1 (genes listed for only part of it):
Step 1: D-Glyceraldehyde 3-phosphate + Pyruvate <=> 1-Deoxy-D-xylulose 5-phosphate. Pyruvate + D-Glyceraldehyde 3-phosphate <=> 1-Deoxy-D-xylulose 5-phosphate + CO2 (R05636, EC 2.2.1.7). Catalysed by 1-deoxy-D-xylulose-5-phosphate synthase: dxs (G7079_05420).
Step 2: 1-Deoxy-D-xylulose 5-phosphate => 2-C-Methyl-D-erythritol 4-phosphate. 2-C-Methyl-D-erythritol 4-phosphate + NADP+ <=> 1-Deoxy-D-xylulose 5-phosphate + NADPH + H+ (R05688, EC 1.1.1.267). Catalysed by 1-deoxy-D-xylulose-5-phosphate reductoisomerase: G7079_05670.
Step 3: 2-C-Methyl-D-erythritol 4-phosphate => 4-(Cytidine 5'-diphospho)-2-C-methyl-D-erythritol. 2-C-Methyl-D-erythritol 4-phosphate + CTP <=> 4-(Cytidine 5'-diphospho)-2-C-methyl-D-erythritol + Diphosphate (R05633, EC 2.7.7.60). Catalysed by 2-C-methyl-D-erythritol 4-phosphate cytidylyltransferase: G7079_10585.
Step 4: 4-(Cytidine 5'-diphospho)-2-C-methyl-D-erythritol => 2-Phospho-4-(cytidine 5'-diphospho)-2-C-methyl-D-erythritol. 4-(Cytidine 5'-diphospho)-2-C-methyl-D-erythritol + ATP <=> 2-Phospho-4-(cytidine 5'-diphospho)-2-C-methyl-D-erythritol + ADP (R05634, EC 2.7.1.148). Catalysed by 4-diphosphocytidyl-2-C-methyl-D-erythritol kinase: ispE (G7079_11420).
Step 5: 2-Phospho-4-(cytidine 5'-diphospho)-2-C-methyl-D-erythritol => 2-C-Methyl-D-erythritol 2,4-cyclodiphosphate. 2-Phospho-4-(cytidine 5'-diphospho)-2-C-methyl-D-erythritol <=> 2-C-Methyl-D-erythritol 2,4-cyclodiphosphate + CMP (R05637, EC 4.6.1.12). Catalysed by 2-C-methyl-D-erythritol 2,4-cyclodiphosphate synthase: ispF (G7079_10580).
Step 6: 2-C-Methyl-D-erythritol 2,4-cyclodiphosphate => 1-Hydroxy-2-methyl-2-butenyl 4-diphosphate. 2-C-Methyl-D-erythritol 2,4-cyclodiphosphate + 2 Reduced ferredoxin <=> 1-Hydroxy-2-methyl-2-butenyl 4-diphosphate + H2O + 2 Oxidized ferredoxin (R08689, EC 1.17.7.1). Catalysed by (E)-4-hydroxy-3-methylbut-2-enyl-diphosphate synthase: ispG (G7079_09570). Alternatively: 1-Hydroxy-2-methyl-2-butenyl 4-diphosphate + H2O + Oxidized flavodoxin <=> 2-C-Methyl-D-erythritol 2,4-cyclodiphosphate + Reduced flavodoxin (R10859, EC 1.17.7.3). Catalysed by (E)-4-hydroxy-3-methylbut-2-enyl-diphosphate synthase: ispG.
Step 7: 1-Hydroxy-2-methyl-2-butenyl 4-diphosphate => Isopentenyl diphosphate. 1-Hydroxy-2-methyl-2-butenyl 4-diphosphate + 2 Reduced ferredoxin + 2 H+ <=> Isopentenyl diphosphate + 2 Oxidized ferredoxin + H2O (R05884, EC 1.17.7.4). Catalysed by 4-hydroxy-3-methylbut-2-en-1-yl diphosphate reductase: ispH (G7079_06155).
Step 8: Isopentenyl diphosphate <=> Dimethylallyl diphosphate. Reaction R01123. No gene is listed for this step.

Reaction sequence 2 (genes listed for only part of it):
Step 1: Dimethylallyl diphosphate + Isopentenyl diphosphate => Geranyl diphosphate. Dimethylallyl diphosphate + Isopentenyl diphosphate <=> Diphosphate + Geranyl diphosphate (R01658, EC 2.5.1.1). Catalysed by farnesyl diphosphate synthase: G7079_05605.
Step 2: Geranyl diphosphate + Isopentenyl diphosphate => trans,trans-Farnesyl diphosphate. Geranyl diphosphate + Isopentenyl diphosphate <=> Diphosphate + trans,trans-Farnesyl diphosphate (R02003, EC 2.5.1.10). Catalysed by farnesyl diphosphate synthase: G7079_05605.
Step 3: trans,trans-Farnesyl diphosphate + Isopentenyl diphosphate => Geranylgeranyl diphosphate. Reaction R02061. No gene is listed for this step.

Further reactions:
  Acetyl-CoA <=> Acetoacetyl-CoA. 2 Acetyl-CoA <=> CoA + Acetoacetyl-CoA (R00238, EC 2.3.1.9). Catalysed by acetyl-CoA C-acetyltransferase: G7079_08970, G7079_00645.
  1-Hydroxy-2-methyl-2-butenyl 4-diphosphate => Dimethylallyl diphosphate. Dimethylallyl diphosphate + 2 Oxidized ferredoxin + H2O <=> 1-Hydroxy-2-methyl-2-butenyl 4-diphosphate + 2 Reduced ferredoxin + 2 H+ (R08210, EC 1.17.7.4). Catalysed by 4-hydroxy-3-methylbut-2-en-1-yl diphosphate reductase: ispH.
  trans,trans-Farnesyl diphosphate => di-trans,poly-cis-Undecaprenyl diphosphate. trans,trans-Farnesyl diphosphate + 8 Isopentenyl diphosphate <=> di-trans,poly-cis-Undecaprenyl diphosphate + 8 Diphosphate (R06447, EC 2.5.1.31). Catalysed by undecaprenyl diphosphate synthase: uppS (G7079_05680).
  trans,trans-Farnesyl diphosphate => all-trans-Octaprenyl diphosphate. trans,trans-Farnesyl diphosphate + 5 Isopentenyl diphosphate <=> all-trans-Octaprenyl diphosphate + 5 Diphosphate (R09248, EC 2.5.1.90). Catalysed by octaprenyl-diphosphate synthase: G7079_04630.

Compounds on the reference map, across all species:
Pyruvate; Acetyl-CoA; D-Glyceraldehyde 3-phosphate; Isopentenyl diphosphate; Dimethylallyl diphosphate; Acetoacetyl-CoA; Geranyl diphosphate; Geranylgeranyl diphosphate; (S)-3-Hydroxy-3-methylglutaryl-CoA; (R)-Mevalonate; trans,trans-Farnesyl diphosphate; (R)-5-Phosphomevalonate; (2E,6E)-Farnesol; (R)-5-Diphosphomevalonate; all-trans-Hexaprenyl diphosphate; cis-1,4-Polyisoprene; 2-trans,6-trans-Farnesal; all-trans-Nonaprenyl diphosphate; all-trans-Octaprenyl diphosphate; all-trans-Heptaprenyl diphosphate; Protein C-terminal S-farnesyl-L-cysteine; di-trans,poly-cis-Undecaprenyl diphosphate; Protein C-terminal S-farnesyl-L-cysteine methyl ester; Phytyl diphosphate; ditrans,polycis-Polyprenyl diphosphate; Polyprenol; 2-C-Methyl-D-erythritol 4-phosphate; 4-(Cytidine 5'-diphospho)-2-C-methyl-D-erythritol; 2-Phospho-4-(cytidine 5'-diphospho)-2-C-methyl-D-erythritol; 1-Deoxy-D-xylulose 5-phosphate; 2-C-Methyl-D-erythritol 2,4-cyclodiphosphate; 1-Hydroxy-2-methyl-2-butenyl 4-diphosphate; Isoprene; 2-cis,6-trans-Farnesyl diphosphate; all-trans-Decaprenyl diphosphate; trans,octacis-Decaprenyl diphosphate; Farnesylcysteine; 2-cis,6-cis-Farnesyl diphosphate; tritrans,heptacis-Undecaprenyl diphosphate; trans,polycis-Polyprenyl diphosphate; S-Farnesyl protein; trans,trans-Farnesyl phosphate; Isopentenyl phosphate; (R)-Mevalonate 3-phosphate; (R)-Mevalonate 3,5-bisphosphate; trans-Anhydromevalonate 5-phosphate

The pathway described above: Terpenoid backbone biosynthesis - Thermomonas sp. HDW16
KEGG pathway theh00900
Class: Metabolism > Metabolism of terpenoids and polyketides

Terpenoids, also known as isoprenoids, are a large class of natural products consisting of isoprene (C5) units. There are two biosynthetic pathways, the mevalonate pathway and the non-mevalonate pathway or the MEP/DOXP pathway, for the terpenoid building blocks: isopentenyl diphosphate (IPP) and dimethylallyl diphosphate (DMAPP). The action of prenyltransferases then generates higher-order building blocks: geranyl diphosphate (GPP), farsenyl diphosphate (FPP), and geranylgeranyl diphosphate (GGPP), which are the precursors of monoterpenoids (C10), sesquiterpenoids (C15), and diterpenoids (C20), respectively. Condensation of these building blocks gives rise to the precursors of sterols (C30) and carotenoids (C40). The MEP/DOXP pathway is absent in higher animals and fungi, but in green plants the MEP/DOXP and mevalonate pathways co-exist in separate cellular compartments. The MEP/DOXP pathway, operating in the plastids, is responsible for the formation of essential oil monoterpenes and linalyl acetate, some sesquiterpenes, diterpenes, and carotenoids and phytol. The mevalonate pathway, operating in the cytosol, gives rise to triterpenes, sterols, and most sesquiterpenes.

Related pathways:
  Glycolysis / Gluconeogenesis; Ubiquinone and other terpenoid-quinone biosynthesis; Cysteine and methionine metabolism
